Pathway: Fructose and mannose metabolism - Helicobacter bilis
KEGG pathway hbl00051
Organism: Helicobacter bilis (Prokaryotes > Bacteria > Campylobacterota > Helicobacter)
Derived from the reference map by orthology, which does not show that the pathway is active here.
Class: Metabolism > Carbohydrate metabolism

GDP-L-Fuc biosynthesis, GDP-Man => GDP-L-Fuc (module M01016, complete in this genome):
1) GDP-mannose => GDP-4-dehydro-6-deoxy-D-mannose. GDP-mannose <=> GDP-4-dehydro-6-deoxy-D-mannose + H2O (R00888, EC 4.2.1.47). Catalysed by GDPmannose 4,6-dehydratase: XJ32_01325.
2) GDP-4-dehydro-6-deoxy-D-mannose => GDP-L-fucose. GDP-L-fucose + NADP+ <=> GDP-4-dehydro-6-deoxy-D-mannose + NADPH + H+ (R05692, EC 1.1.1.271). Catalysed by GDP-L-fucose synthase: XJ32_07910, XJ32_06640.

GDP-Man biosynthesis, Man => GDP-Man (module M01015, partly present):
1) D-Mannose => D-Mannose 6-phosphate. Reaction R01326. No gene is listed for this step.
2) D-Mannose 6-phosphate <=> D-Mannose 1-phosphate (R01818, EC 5.4.2.8). Catalysed by phosphomannomutase / phosphoglucomutase: XJ32_07070.
3) D-Mannose 1-phosphate => GDP-mannose. GTP + D-Mannose 1-phosphate <=> Diphosphate + GDP-mannose (R00885, EC 2.7.7.13). Catalysed by mannose-1-phosphate guanylyltransferase: XJ32_10090.

Further reactions:
* D-Fructose 1,6-bisphosphate => D-Fructose 6-phosphate. D-Fructose 1,6-bisphosphate + H2O <=> D-Fructose 6-phosphate + Orthophosphate (R00762, EC 3.1.3.11). Catalysed by fructose-1,6-bisphosphatase I: XJ32_10975.
* D-Fructose 1,6-bisphosphate <=> D-Glyceraldehyde 3-phosphate. D-Fructose 1,6-bisphosphate <=> Glycerone phosphate + D-Glyceraldehyde 3-phosphate (R01068, EC 4.1.2.13). Catalysed by fructose-bisphosphate aldolase, class II: kbaY (XJ32_01660).
* D-Glyceraldehyde 3-phosphate <=> Glycerone phosphate (R01015, EC 5.3.1.1). Catalysed by triosephosphate isomerase (TIM): XJ32_09250.
* D-Fructose 1-phosphate <=> Glycerone phosphate + D-Glyceraldehyde (R02568, EC 4.1.2.13). Catalysed by fructose-bisphosphate aldolase, class II: kbaY.
* D-Allose 6-phosphate <=> D-Allulose 6-phosphate (R09030, EC 5.3.1.6). Catalysed by ribose 5-phosphate isomerase B: XJ32_09165.

Modules complete in this genome:
* GDP-L-Fuc biosynthesis, GDP-Man => GDP-L-Fuc (M01016)
